Organism: Trifolium pratense
Source: MapMan bin assignment (PLAZA 5.0)

Genes assigned to this bin (4):
TPR.G8445, TPR.G29240, TPR.G29797, TPR.G2863

MapMan bin: Coenzyme metabolism > NAD/NADP biosynthesis > Preiss-Handler salvage pathway > nicotinamidase (NIC)
Identifier: 7.9.2.1
Parent bin: Coenzyme metabolism > NAD/NADP biosynthesis > Preiss-Handler salvage pathway
